Arginine biosynthesis in Chryseolinea soli KIS68-18

Genome GCF_003589925.1 (Bacteroidota); 11 of 12 orthologous groups present.

- ArgA, N-acetylglutamate synthase (COG1246; EC 2.3.1.1): D4L85_RS04725 (WP_119753231.1, 168 aa), D4L85_RS05225 (WP_119753321.1, 148 aa), D4L85_RS05230 (WP_119753322.1, 138 aa), D4L85_RS18670 (WP_119755725.1, 316 aa), D4L85_RS20860 (WP_119756127.1, 170 aa), D4L85_RS22160 (WP_119756358.1, 329 aa), D4L85_RS26560 (WP_119757147.1, 145 aa), D4L85_RS26725 (WP_119757177.1, 317 aa), D4L85_RS30715 (WP_119757948.1, 145 aa)
- ArgB, N-acetylglutamate kinase (COG0548; EC 2.7.2.8): D4L85_RS18355 (WP_119755665.1, 262 aa)
- ArgC, N-acetyl-gamma-glutamylphosphate reductase (COG0002; EC 1.2.1.38): D4L85_RS18340 (WP_119755662.1, 325 aa)
- ArgD, Acetylornithine aminotransferase (COG0160; EC 2.6.1.11): D4L85_RS15660 (WP_119755172.1, 1009 aa), D4L85_RS19345 (WP_119755851.1, 450 aa), D4L85_RS19375 (WP_119758861.1, 453 aa)
- ArgD, Acetylornithine aminotransferase (COG4992; EC 2.6.1.11;EC 2.6.1.17): D4L85_RS06875 (WP_119758681.1, 412 aa), D4L85_RS18345 (WP_119755663.1, 373 aa), D4L85_RS27095 (WP_119757245.1, 397 aa)
- ArgE, Acetylornithine deacetylase (COG0624; EC 3.5.1.16): D4L85_RS03035 (WP_228450753.1, 451 aa), D4L85_RS08265 (WP_119753878.1, 452 aa), D4L85_RS08595 (WP_119753935.1, 479 aa), D4L85_RS18360 (WP_119755666.1, 353 aa), D4L85_RS22315 (WP_228450580.1, 468 aa)
- CarA, Carbamoylphosphate synthase small subunit (COG0505; EC 6.3.5.5): D4L85_RS06065 (WP_119753474.1, 369 aa)
- CarB, Carbamoylphosphate synthase large subunit (COG0458; EC 6.3.5.5): D4L85_RS09980 (WP_119754179.1, 938 aa)
- ArgF, Ornithine carbamoyltransferase (COG0078; EC 2.1.3.3): D4L85_RS18350 (WP_119755664.1, 319 aa)
- ArgG, Argininosuccinate synthase (COG0137; EC 6.3.4.5): D4L85_RS18335 (WP_119755661.1, 400 aa)
- ArgH, Argininosuccinate lyase (COG0165; EC 4.3.2.1): D4L85_RS18370 (WP_119755668.1, 444 aa)
Not found in this genome: ArgJ (COG1364)
